2-dehydro-3-deoxy-D-gluconate degradation in Providencia alcalifaciens DSM 30120

Class: Carbohydrate acid metabolism. Proteins placed by automatic annotation (unreviewed entries).

Sub-pathway: D-glyceraldehyde 3-phosphate and pyruvate from 2-dehydro-3-deoxy-D-gluconate
Step 2 of 2: 2-dehydro-3-deoxy-phosphogluconate aldolase (EC 4.1.2.14); 2-dehydro-3-deoxy-phosphogluconate/2-dehydro-3-deoxy-6-phosphogalactonate aldolase (EC 4.1.2.55). Genes: eda (PROVALCAL_01645, B6XE69)
  2-dehydro-3-deoxy-6-phospho-D-gluconate = D-glyceraldehyde 3-phosphate + pyruvate [RHEA:17089]
